A KEGG organism pathway
Organism: Lineus longissimus (bootlace worm) (Eukaryotes > Animals > other Protostomes > Ribbon worms)
Derived from the reference map by orthology, which does not show that the pathway is active here.

## Reactions
  Thiamin monophosphate => Thiamine. Thiamin monophosphate + H2O <=> Thiamine + Orthophosphate (R02135, EC 3.1.3.1, 3.1.3.2). Catalysed by alkaline phosphatase: 135496600, 135497003, 135502109, 135502111; low molecular weight phosphotyrosine protein phosphatase: 135492616.
  Thiamine => Thiamin diphosphate. ATP + Thiamine <=> AMP + Thiamin diphosphate (R00619, EC 2.7.6.2). Catalysed by thiamine pyrophosphokinase: 135498005.
  Thiamin diphosphate => Thiamin monophosphate. Thiamin diphosphate + H2O <=> Thiamin monophosphate + Orthophosphate (R00615, EC 3.6.1.15). Catalysed by nucleoside-triphosphatase: 135485429.
  Thiamin triphosphate => Thiamin diphosphate. Thiamin triphosphate + H2O <=> Thiamin diphosphate + Orthophosphate (R00618, EC 3.6.1.28). Catalysed by thiamine-triphosphatase: 135495425.
  Thiamin diphosphate => Thiamin triphosphate. Thiamin diphosphate + ADP <=> Thiamin triphosphate + AMP (R11319, EC 2.7.4.3). Catalysed by adenylate kinase: 135484098, 135501202, 135502894.
  [Enzyme]-cysteine + L-Cysteine => [Enzyme]-S-sulfanylcysteine. [Enzyme]-cysteine + L-Cysteine <=> [Enzyme]-S-sulfanylcysteine + L-Alanine (R07460, EC 2.8.1.7). Catalysed by cysteine desulfurase: 135495548.

The pathway described above: Thiamine metabolism - Lineus longissimus (bootlace worm)
KEGG pathway llon00730
Class: Metabolism > Metabolism of cofactors and vitamins
